Pathway: Glycosaminoglycan biosynthesis - chondroitin sulfate / dermatan sulfate - Lipotes vexillifer (Yangtze River dolphin)
KEGG pathway lve00532
Organism: Lipotes vexillifer (Yangtze River dolphin) (Eukaryotes > Animals > Mammals > Artiodactyla)
Derived from the reference map by orthology, which does not show that the pathway is active here.
Class: Metabolism > Glycan biosynthesis and metabolism

Glycosaminoglycans (GAGs) are linear polysaccharide chains consisting of repeating disaccharide units and form proteglycans by covalently attaching to their core proteins. Chondroitin sulfate (CS) is a glycosaminoglycan with the disaccharide unit of beta-D-galactosamine (GalNAc) and beta-D-glucuronic acid (GlcA), and often modified with ester-linked sulfate at certain positions. Dermatan sulfate (DS) is a modified form of CS, in which a portion of D-glucuronate residues is epimerized to L-iduronates (IdoA). CS and DS are linked to serine residues in core proteins via a linkage tetrasaccharide formed by the transfer of xylose and three more residues. The assembly process of CS is initiated by transferring GalNAc residue to the linkage tetrasaccharide. The polymerization is catalyzed by bifunctional enzymes (chondroitin synthases) possessing both beta 1,3 glucuronosyltransferase and beta 1,4 N-acetylgalactosaminyltransferase activities. Chondroitin polymerization also requires the action of the chondroitin polymerizing factor. There are various O-sulfation patterns in CS and DS, where 4-O sulfation and 6-O sulfation of GalNAc and 2-O-sulfation of the uronic acids (GlcA / IdoA) are mainly found.

## Glycosaminoglycan biosynthesis, linkage tetrasaccharide (module M00057, complete in this genome)
1. [Protein]-L-serine => (Xyl)1 (Ser)1. UDP-D-xylose + [Protein]-L-serine <=> UDP + G00154 (R05925, EC 2.4.2.26). Catalysed by protein xylosyltransferase: XYLT2 (103071417), XYLT1 (103077954).
2. (Xyl)1 (Ser)1 => (Gal)1 (Xyl)1 (Ser)1. UDP-D-galactose + G00154 <=> UDP + G00155 (R05926, EC 2.4.1.133). Catalysed by xylosylprotein 4-beta-galactosyltransferase: B4GALT7 (103085357).
3. (Gal)1 (Xyl)1 (Ser)1 => (Gal)2 (Xyl)1 (Ser)1. UDP-D-galactose + G00155 <=> UDP + G00156 (R05927, EC 2.4.1.134). Catalysed by galactosylxylosylprotein 3-beta-galactosyltransferase: B3GALT6 (103085660).
4. (Gal)2 (Xyl)1 (Ser)1 => (Gal)2 (GlcA)1 (Xyl)1 (Ser)1. UDP-D-glucuronate + G00156 <=> UDP + G00157 (R05928, EC 2.4.1.135). Catalysed by galactosylgalactosylxylosylprotein 3-beta-glucuronosyltransferase 3: B3GAT3 (103078862).

## Glycosaminoglycan biosynthesis, chondroitin sulfate backbone (module M00058, complete in this genome)
1. (Gal)2 (GlcA)1 (Xyl)1 (Ser)1 => (Gal)2 (GalNAc)1 (GlcA)1 (Xyl)1 (Ser)1. UDP-N-acetyl-D-galactosamine + G00157 <=> UDP + G00158 (R05929, EC 2.4.1.174). Catalysed by chondroitin sulfate N-acetylgalactosaminyltransferase 1/2: CSGALNACT2 (103069443), CSGALNACT1 (103084873).
2. (Gal)2 (GalNAc)1 (GlcA)1 (Xyl)1 (Ser)1 => (Gal)2 (GalNAc)1 (GlcA)2 (Xyl)1 (Ser)1. UDP-D-glucuronate + G00158 <=> UDP + G00159 (R05931, EC 2.4.1.226). Catalysed by chondroitin polymerizing factor: CHPF (103069960); chondroitin polymerizing factor 2: CHPF2 (103081746); chondroitin sulfate synthase: CHSY3 (103072590), CHSY1 (103082442), 103083412.
3. (Gal)2 (GalNAc)1 (GlcA)2 (Xyl)1 (Ser)1 => (Gal)2 (GalNAc)2 (GlcA)2 (Xyl)1 (Ser)1. UDP-N-acetyl-D-galactosamine + G00159 <=> UDP + G00160 (R05932, EC 2.4.1.175). Catalysed by chondroitin polymerizing factor: CHPF; chondroitin sulfate synthase: CHSY3, CHSY1, 103083412.

## Further reactions
* Chondroitin <=> Dermatan (R04104, EC 5.1.3.19). Catalysed by chondroitin-glucuronate 5-epimerase: DSEL (103079960), DSE (103086731).

## Other genes on the map
* CHST11 (103088503): carbohydrate sulfotransferase 11 [K01017; EC 2.8.2.5]
* CHST3 (103072942): carbohydrate sulfotransferase 3 [K01020; EC 2.8.2.17]
* UST (103074608): dermatan/chondrotin sulfate uronyl 2-O-sulfotransferase UST [K03193; EC 2.8.2.-]
* CHST12 (103089407): carbohydrate sulfotransferase 12 [K04742; EC 2.8.2.5]
* CHST7 (103085120): carbohydrate sulfotransferase 7 [K04743; EC 2.8.2.17]
* CHST13 (103068836): carbohydrate sulfotransferase 13 [K07779; EC 2.8.2.5]
* CHST14 (103077004): carbohydrate sulfotransferase 14 [K08105; EC 2.8.2.35]
* CHST15 (103088154): carbohydrate sulfotransferase 15 [K08106; EC 2.8.2.33]

## Modules complete in this genome
* Glycosaminoglycan biosynthesis, linkage tetrasaccharide (M00057)
* Glycosaminoglycan biosynthesis, chondroitin sulfate backbone (M00058)
